Fatty acid beta-oxidation in Rhizobium album

Class: Lipid metabolism. Proteins placed by automatic annotation (unreviewed entries).

Member: 3-hydroxyacyl-CoA dehydrogenase (EC 1.1.1.35). Genes: DEM27_23030 (A0A2U2DKL5), DEM27_12870 (A0A2U2DT21), DEM27_00415 (A0A2U2DWW6)
  a (3S)-3-hydroxyacyl-CoA + NAD(+) = a 3-oxoacyl-CoA + NADH + H(+) [RHEA:22432]
